DUMP biosynthesis in Indolivaga macrotermitis

Class: Pyrimidine metabolism. Proteins placed by automatic annotation (unreviewed entries).

Sub-pathway: dUMP from dCTP (dUTP route)
Step 2 of 2: dUTP diphosphatase (EC 3.6.1.23). Genes: dut (SAMN05444362_10760, A0A1M5C7R5)
  dUTP + H2O = dUMP + diphosphate + H(+) [RHEA:10248]
